Organism: Pseudomonas rhizosphaerae. Proteins placed by automatic annotation (unreviewed entries).

Sub-pathway: D-glyceraldehyde 3-phosphate and acetaldehyde from 2-deoxy-alpha-D-ribose 1-phosphate
Step 2 of 2: deoxyribose-phosphate aldolase (EC 4.1.2.4). Genes: deoC (LT40_08120, A0A089YSM4)
  2-deoxy-D-ribose 5-phosphate = D-glyceraldehyde 3-phosphate + acetaldehyde [RHEA:12821]

Pathway: 2-deoxy-D-ribose 1-phosphate degradation (carbohydrate degradation) in Pseudomonas rhizosphaerae.
